(S)-allantoin degradation in Bacillus swezeyi

Class: Nitrogen metabolism. Proteins placed by automatic annotation (unreviewed entries).

Sub-pathway: allantoate from (S)-allantoin
Step 1 of 1: allantoinase (EC 3.5.2.5). Genes: allB (BW143_08900, A0A1R1QMY7)
  (S)-allantoin + H2O = allantoate + H(+) [RHEA:17029]
